A KEGG organism pathway
Organism: Promicromonospora sp. Populi (Prokaryotes > Bacteria > Actinomycetota > Promicromonospora)
Genes are placed on KEGG's reference pathway by orthology. The organism may not use every step.
Only part of this genome's gene assignments is listed here.

## Reaction sequence 1 (genes listed for only part of it)
Step 1: 5-Phospho-alpha-D-ribose 1-diphosphate + L-Glutamine => 5-Phosphoribosylamine. 5-Phosphoribosylamine + Diphosphate + L-Glutamate <=> L-Glutamine + 5-Phospho-alpha-D-ribose 1-diphosphate + H2O (R01072, EC 2.4.2.14). Catalysed by amidophosphoribosyltransferase: purF (AB1046_17970).
Step 2: 5-Phosphoribosylamine => 5'-Phosphoribosylglycinamide. ATP + 5-Phosphoribosylamine + Glycine <=> ADP + Orthophosphate + 5'-Phosphoribosylglycinamide (R04144, EC 6.3.4.13). Catalysed by phosphoribosylamine---glycine ligase: purD (AB1046_17775).
Step 3: 5'-Phosphoribosylglycinamide => 5'-Phosphoribosyl-N-formylglycinamide. 10-Formyltetrahydrofolate + 5'-Phosphoribosylglycinamide <=> Tetrahydrofolate + 5'-Phosphoribosyl-N-formylglycinamide (R04325, EC 2.1.2.2). Catalysed by phosphoribosylglycinamide formyltransferase 1: purN (AB1046_20530).
Step 4: 5'-Phosphoribosyl-N-formylglycinamide => 2-(Formamido)-N1-(5'-phosphoribosyl)acetamidine. ATP + 5'-Phosphoribosyl-N-formylglycinamide + L-Glutamine + H2O <=> ADP + Orthophosphate + 2-(Formamido)-N1-(5'-phosphoribosyl)acetamidine + L-Glutamate (R04463, EC 6.3.5.3). Catalysed by phosphoribosylformylglycinamidine synthase subunit PurS: purS (AB1046_17790); phosphoribosylformylglycinamidine synthase subunit PurQ / glutaminase: purQ (AB1046_17795); phosphoribosylformylglycinamidine synthase subunit PurL: purL (AB1046_17935).
Step 5: 2-(Formamido)-N1-(5'-phosphoribosyl)acetamidine => Aminoimidazole ribotide. ATP + 2-(Formamido)-N1-(5'-phosphoribosyl)acetamidine <=> ADP + Orthophosphate + Aminoimidazole ribotide (R04208, EC 6.3.3.1). Catalysed by phosphoribosylformylglycinamidine cyclo-ligase: purM (AB1046_17975).
Step 6: Aminoimidazole ribotide => 5-Carboxyamino-1-(5-phospho-D-ribosyl)imidazole. Reaction R07404.
Step 7: 5-Carboxyamino-1-(5-phospho-D-ribosyl)imidazole <=> 1-(5-Phospho-D-ribosyl)-5-amino-4-imidazolecarboxylate (R07405, EC 5.4.99.18). Catalysed by 5-(carboxyamino)imidazole ribonucleotide mutase: purE (AB1046_12550).
Step 8: 1-(5-Phospho-D-ribosyl)-5-amino-4-imidazolecarboxylate <=> 1-(5'-Phosphoribosyl)-5-amino-4-(N-succinocarboxamide)-imidazole. Reaction R04591.
Step 9: 1-(5'-Phosphoribosyl)-5-amino-4-(N-succinocarboxamide)-imidazole <=> 1-(5'-Phosphoribosyl)-5-amino-4-imidazolecarboxamide. Reaction R04559.
Step 10: 1-(5'-Phosphoribosyl)-5-amino-4-imidazolecarboxamide => 1-(5'-Phosphoribosyl)-5-formamido-4-imidazolecarboxamide. 10-Formyltetrahydrofolate + 1-(5'-Phosphoribosyl)-5-amino-4-imidazolecarboxamide <=> Tetrahydrofolate + 1-(5'-Phosphoribosyl)-5-formamido-4-imidazolecarboxamide (R04560, EC 2.1.2.3). Catalysed by phosphoribosylaminoimidazolecarboxamide formyltransferase / IMP cyclohydrolase: purH (AB1046_20540).
Step 11: 1-(5'-Phosphoribosyl)-5-formamido-4-imidazolecarboxamide <=> IMP. IMP + H2O <=> 1-(5'-Phosphoribosyl)-5-formamido-4-imidazolecarboxamide (R01127, EC 3.5.4.10). Catalysed by phosphoribosylaminoimidazolecarboxamide formyltransferase / IMP cyclohydrolase: purH.

## Reaction sequence 2
Step 1: ADP => dADP. dADP + Thioredoxin disulfide + H2O <=> Thioredoxin + ADP (R02017, EC 1.17.4.1). Catalysed by ribonucleoside-diphosphate reductase alpha chain: nrdE (AB1046_12065); ribonucleoside-diphosphate reductase beta chain: nrdF (AB1046_12060).
Step 2: dADP <=> dATP. ATP + dADP <=> ADP + dATP (R01137, EC 2.7.4.6). Catalysed by nucleoside-diphosphate kinase: ndk (AB1046_00790).
Step 3: New starting compound: GDP => dGDP. dGDP + Thioredoxin disulfide + H2O <=> GDP + Thioredoxin (R02019, EC 1.17.4.1). Catalysed by ribonucleoside-diphosphate reductase alpha chain: nrdE; ribonucleoside-diphosphate reductase beta chain: nrdF.
Step 4: dGDP <=> dGTP. ATP + dGDP <=> ADP + dGTP (R01857, EC 2.7.4.6). Catalysed by nucleoside-diphosphate kinase: ndk.
Step 5: New starting compound: CDP => dCDP. dCDP + Thioredoxin disulfide + H2O <=> Thioredoxin + CDP (R02024, EC 1.17.4.1). Catalysed by ribonucleoside-diphosphate reductase alpha chain: nrdE; ribonucleoside-diphosphate reductase beta chain: nrdF.
Step 6: dCDP => dCTP. ATP + dCDP <=> ADP + dCTP (R02326, EC 2.7.4.6). Catalysed by nucleoside-diphosphate kinase: ndk.
Step 7: New starting compound: UDP => dUDP. dUDP + Thioredoxin disulfide + H2O <=> Thioredoxin + UDP (R02018, EC 1.17.4.1). Catalysed by ribonucleoside-diphosphate reductase alpha chain: nrdE; ribonucleoside-diphosphate reductase beta chain: nrdF.
Step 8: dUDP => dUTP. ATP + dUDP <=> ADP + dUTP (R02331, EC 2.7.4.6). Catalysed by nucleoside-diphosphate kinase: ndk.

## Reaction sequence 3 (genes listed for only part of it)
Step 1: IMP => N6-(1,2-Dicarboxyethyl)-AMP. Reaction R01135.
Step 2: N6-(1,2-Dicarboxyethyl)-AMP => AMP. Reaction R01083.
Step 3: AMP <=> ADP. ATP + AMP <=> 2 ADP (R00127, EC 2.7.4.3). Catalysed by adenylate kinase: AB1046_19920.
Step 4: ADP <=> ATP. ATP + NDP <=> ADP + Nucleoside triphosphate (R00331, EC 2.7.4.6). Catalysed by nucleoside-diphosphate kinase: ndk.

## Reaction sequence 4 (genes listed for only part of it)
Step 1: AMP => IMP. Reaction R00181.
Step 2: IMP => Inosine. IMP + H2O <=> Inosine + Orthophosphate (R01126, EC 3.1.3.5). Catalysed by 5'-nucleotidase: AB1046_17735.
Step 3: From the substrate of step 1: AMP => Adenosine. AMP + H2O <=> Adenosine + Orthophosphate (R00183, EC 3.1.3.5). Catalysed by 5'-nucleotidase: AB1046_17735.
Step 4: Adenosine => Inosine. Adenosine + H2O <=> Inosine + Ammonia (R01560, EC 3.5.4.4). Catalysed by adenosine deaminase: AB1046_22235; purine-nucleoside/S-methyl-5'-thioadenosine phosphorylase / adenosine deaminase: pgeF (AB1046_01595).
Step 5: Inosine <=> Hypoxanthine. Inosine + Orthophosphate <=> Hypoxanthine + alpha-D-Ribose 1-phosphate (R01863, EC 2.4.2.1). Catalysed by purine-nucleoside/S-methyl-5'-thioadenosine phosphorylase / adenosine deaminase: pgeF.
Step 6: Hypoxanthine => Xanthine. Reaction R01768 or R01769.
Step 7: Xanthine => Urate. Reaction R02103 or R02107.

## Reaction sequence 5 (genes listed for only part of it)
Step 1: IMP => Xanthosine 5'-phosphate. IMP + NAD+ + H2O <=> Xanthosine 5'-phosphate + NADH + H+ (R01130, EC 1.1.1.205). Catalysed by IMP dehydrogenase: guaB (AB1046_20165).
Step 2: Xanthosine 5'-phosphate => GMP. Reaction R01230 or R01231.
Step 3: GMP <=> GDP. ATP + GMP <=> ADP + GDP (R00332, EC 2.7.4.8). Catalysed by guanylate kinase: gmk (AB1046_04110).
Step 4: GDP <=> GTP. ATP + GDP <=> ADP + GTP (R00330, EC 2.7.4.6). Catalysed by nucleoside-diphosphate kinase: ndk.

## Reaction sequence 6 (genes listed for only part of it)
Step 1: GMP => Guanosine. GMP + H2O <=> Guanosine + Orthophosphate (R01227, EC 3.1.3.5). Catalysed by 5'-nucleotidase: AB1046_17735.
Step 2: Guanosine <=> Guanine. Guanosine + Orthophosphate <=> Guanine + alpha-D-Ribose 1-phosphate (R02147, EC 2.4.2.1). Catalysed by purine-nucleoside/S-methyl-5'-thioadenosine phosphorylase / adenosine deaminase: pgeF.
Step 3: Guanine => Xanthine. Reaction R01676.
Step 4: Xanthine => Urate. Reaction R02103 or R02107.

## Further reactions
  Urate => 5-Hydroxyisourate. Urate + Oxygen + H2O <=> 5-Hydroxyisourate + Hydrogen peroxide (R02106, EC 1.7.3.3). Catalysed by urate oxidase: pucL (AB1046_10095).
  (S)-Allantoin <=> Allantoate. (S)-Allantoin + H2O <=> Allantoate (R02425, EC 3.5.2.5). Catalysed by allantoinase: allB (AB1046_10090).
  Hypoxanthine => IMP. IMP + Diphosphate <=> Hypoxanthine + 5-Phospho-alpha-D-ribose 1-diphosphate (R01132, EC 2.4.2.8). Catalysed by hypoxanthine phosphoribosyltransferase: hpt (AB1046_14365).
  dAMP <=> dADP. ATP + dAMP <=> ADP + dADP (R01547, EC 2.7.4.3). Catalysed by adenylate kinase: AB1046_19920.
  dAMP <=> Deoxyadenosine. dAMP + H2O <=> Deoxyadenosine + Orthophosphate (R02088, EC 3.1.3.5). Catalysed by 5'-nucleotidase: AB1046_17735.
  Deoxyadenosine => Deoxyinosine. Deoxyadenosine + H2O <=> Deoxyinosine + Ammonia (R02556, EC 3.5.4.4). Catalysed by adenosine deaminase: AB1046_22235.
  Adenosine <=> Adenine. Adenosine + Orthophosphate <=> Adenine + alpha-D-Ribose 1-phosphate (R01561, EC 2.4.2.1). Catalysed by purine-nucleoside/S-methyl-5'-thioadenosine phosphorylase / adenosine deaminase: pgeF.
  Xanthine => Xanthosine 5'-phosphate. Xanthosine 5'-phosphate + Diphosphate <=> Xanthine + 5-Phospho-alpha-D-ribose 1-diphosphate (R02142, EC 2.4.2.8). Catalysed by hypoxanthine phosphoribosyltransferase: hpt.
  Xanthosine 5'-phosphate => Xanthosine. Xanthosine 5'-phosphate + H2O <=> Xanthosine + Orthophosphate (R02719, EC 3.1.3.5). Catalysed by 5'-nucleotidase: AB1046_17735.
  Guanine => GMP. GMP + Diphosphate <=> Guanine + 5-Phospho-alpha-D-ribose 1-diphosphate (R01229, EC 2.4.2.8). Catalysed by hypoxanthine phosphoribosyltransferase: hpt.
  dGTP => dGMP. dGTP + H2O <=> dGMP + Diphosphate (R01855, EC 3.6.1.-). Catalysed by XTP/dITP diphosphohydrolase: rdgB (AB1046_22735).
  dGMP <=> Deoxyguanosine. dGMP + H2O <=> Deoxyguanosine + Orthophosphate (R01968, EC 3.1.3.5). Catalysed by 5'-nucleotidase: AB1046_17735.
  dGMP <=> dGDP. ATP + dGMP <=> ADP + dGDP (R02090, EC 2.7.4.8). Catalysed by guanylate kinase: gmk.
  dZMP => dZDP. dZMP + ATP <=> dZDP + ADP (R12852, EC 2.7.4.8). Catalysed by guanylate kinase: gmk.
  dZDP => dZTP. dZDP + ATP <=> dZTP + ADP (R12853, EC 2.7.4.6). Catalysed by nucleoside-diphosphate kinase: ndk.
  GTP => Guanosine 3'-diphosphate 5'-triphosphate. ATP + GTP <=> AMP + Guanosine 3'-diphosphate 5'-triphosphate (R00429, EC 2.7.6.5). Catalysed by GTP diphosphokinase / guanosine-3',5'-bis(diphosphate) 3'-diphosphatase: AB1046_06475; GTP pyrophosphokinase: AB1046_19190.
  Guanosine 3',5'-bis(diphosphate) <=> GDP. Guanosine 3',5'-bis(diphosphate) + H2O <=> GDP + Diphosphate (R00336, EC 3.1.7.2). Catalysed by GTP diphosphokinase / guanosine-3',5'-bis(diphosphate) 3'-diphosphatase: AB1046_06475.
  IDP <=> ITP. ATP + IDP <=> ADP + ITP (R00722, EC 2.7.4.6). Catalysed by nucleoside-diphosphate kinase: ndk.
  ITP => IMP. ITP + H2O <=> IMP + Diphosphate (R00720, EC 3.6.1.66). Catalysed by XTP/dITP diphosphohydrolase: rdgB.
  alpha-D-Ribose 1-phosphate <=> D-Ribose 5-phosphate (R01057, EC 5.4.2.2). Catalysed by phosphoglucomutase: pgm (AB1046_15685).
  XTP => Xanthosine 5'-phosphate. XTP + H2O <=> Xanthosine 5'-phosphate + Diphosphate (R02720, EC 3.6.1.66). Catalysed by XTP/dITP diphosphohydrolase: rdgB.
  dIDP <=> dITP. ATP + dIDP <=> ADP + dITP (R03530, EC 2.7.4.6). Catalysed by nucleoside-diphosphate kinase: ndk.
  dITP => 2'-Deoxyinosine 5'-phosphate. dITP + H2O <=> 2'-Deoxyinosine 5'-phosphate + Diphosphate (R03531, EC 3.6.1.66). Catalysed by XTP/dITP diphosphohydrolase: rdgB.
  Sulfate => Adenylyl sulfate. ATP + Sulfate <=> Diphosphate + Adenylyl sulfate (R00529, EC 2.7.7.4). Catalysed by sulfate adenylyltransferase subunit 1: cysN (AB1046_12390); sulfate adenylyltransferase subunit 2: cysD (AB1046_12395); sulfate adenylyltransferase: cysC (AB1046_12405).

This pathway is Purine metabolism - Promicromonospora sp. Populi.
KEGG pathway prou00230
Class: Metabolism > Nucleotide metabolism

## Modules complete in this genome
  De novo purine biosynthesis, PRPP + glutamine => IMP (M00048)
  Adenine ribonucleotide biosynthesis, IMP => ADP,ATP (M00049)
  Deoxyribonucleotide biosynthesis, ADP/GDP/CDP/UDP => dATP/dGTP/dCTP/dUTP (M00053)
